Organism: Aspergillus felis. Proteins placed by automatic annotation (unreviewed entries).

Sub-pathway: XMP from IMP
Step 1 of 1: IMP dehydrogenase (EC 1.1.1.205). Genes: CNMCM7691_000788 (A0A8H6QPJ1)
  IMP + NAD(+) + H2O = XMP + NADH + H(+) [RHEA:11708]

Pathway: XMP biosynthesis via de novo pathway (purine metabolism) in Aspergillus felis.
